phosphatidylinositol 3-kinase class I signaling pathway
Ictidomys tridecemlineatus, Rat Genome Database Pathway Ontology annotations

Phosphatidylinositol kinases represent a family of lipid kinases that phosphorylate the 3' position of the inositol ring in target substrates. They are grouped into three classes: class I further subdivided into subclass A and B, class II and class III. By far the best known and characterized is class I, particularly IA that signals downstream of receptor tyrosine kinases and engages the Akt family of kinases.

Identifier: PW:0000963
Parent terms: is a phosphatidylinositol 3-kinase signaling pathway
Child terms with annotated genes: phosphatidylinositol 3-kinase-Akt signaling pathway (58)
Evidence codes: ISO sequence orthology

Genes annotated directly: ISO from PID (47):
- Adap1 (ArfGAP with dual PH domains 1)
- Arap3 (ArfGAP with RhoGAP domain, ankyrin repeat and PH domain 3)
- Arf1 (ARF GTPase 1)
- Arf5 (ARF GTPase 5)
- Arf6 (ARF GTPase 6)
- Blk (BLK proto-oncogene, Src family tyrosine kinase)
- Blnk (B cell linker)
- Btk (Bruton tyrosine kinase)
- Cyth1 (cytohesin 1)
- Cyth2 (cytohesin 2)
- Cyth3 (cytohesin 3)
- Dapp1 (dual adaptor of phosphotyrosine and 3-phosphoinositides 1)
- Fgr (FGR proto-oncogene, Src family tyrosine kinase)
- Foxo3 (forkhead box O3)
- Fyn (FYN proto-oncogene, Src family tyrosine kinase)
- Hck (HCK proto-oncogene, Src family tyrosine kinase)
- Hras (HRas proto-oncogene, GTPase)
- Hsp90aa1 (heat shock protein 90 alpha family class A member 1)
- Inpp5d (inositol polyphosphate-5-phosphatase D)
- Inppl1 (inositol polyphosphate phosphatase like 1)
- Itk (IL2 inducible T cell kinase)
- Lck (LCK proto-oncogene, Src family tyrosine kinase)
- LOC101964684 (phosphatidylinositol 3-kinase regulatory subunit beta)
- Lyn (LYN proto-oncogene, Src family tyrosine kinase)
- Nras (NRAS proto-oncogene, GTPase)
- Pdpk1 (3-phosphoinositide dependent protein kinase 1)
- Pik3ca (phosphatidylinositol-4,5-bisphosphate 3-kinase catalytic subunit alpha)
- Pik3cb (phosphatidylinositol-4,5-bisphosphate 3-kinase catalytic subunit beta)
- Pik3cd (phosphatidylinositol-4,5-bisphosphate 3-kinase catalytic subunit delta)
- Pik3cg (phosphatidylinositol-4,5-bisphosphate 3-kinase catalytic subunit gamma)
- Pik3r1 (phosphoinositide-3-kinase regulatory subunit 1)
- Pik3r3 (phosphoinositide-3-kinase regulatory subunit 3)
- Pik3r5 (phosphoinositide-3-kinase regulatory subunit 5)
- Pik3r6 (phosphoinositide-3-kinase regulatory subunit 6)
- Plcg1 (phospholipase C gamma 1)
- Plcg2 (phospholipase C gamma 2)
- Plekha1 (pleckstrin homology domain containing A1)
- Plekha2 (pleckstrin homology domain containing A2)
- Pten (phosphatase and tensin homolog)
- Rac1 (Rac family small GTPase 1)
- Rap1a (RAP1A, member of RAS oncogene family)
- Rhoa (ras homolog family member A)
- Sgk1 (serum/glucocorticoid regulated kinase 1)
- Src (SRC proto-oncogene, non-receptor tyrosine kinase)
- Syk (spleen associated tyrosine kinase)
- Yes1 (YES proto-oncogene 1, Src family tyrosine kinase)
- Zap70 (zeta chain of T cell receptor associated protein kinase 70)

Further genes annotated to more specific terms (44):
Akt1, Akt2, Akt3, Bad, Casp9, Cdkn1a, Cdkn1b, Chuk, Ckb, Esr1, Foxo1, Foxo4, Gsk3a, Gsk3b, Hif1a, Insr, Kpna1, Map3k5, Mapkap1, Mlst8, Mtor, Pgr, Phlpp1, Phlpp2, Ppp2ca,
Ppp2cb, Ppp2r1a, Ppp2r1b, Ppp2r2a, Prkaca, Prkdc, Raf1, Rictor, Sfn, Slc2a4, Sp1, Tbc1d4, Vegfa, Ywhab, Ywhae, Ywhag, Ywhah, Ywhaq, Ywhaz
